Pentose phosphate pathway in [Clostridium] hylemonae DSM 15053

Class: Carbohydrate degradation. Proteins placed by automatic annotation (unreviewed entries).

Sub-pathway: D-glyceraldehyde 3-phosphate and beta-D-fructose 6-phosphate from D-ribose 5-phosphate and D-xylulose 5-phosphate (non-oxidative stage)
Step 2 of 3: transaldolase (EC 2.2.1.2). Genes: fsa (CLOHYLEM_07228, C0C553)
  D-sedoheptulose 7-phosphate + D-glyceraldehyde 3-phosphate = D-erythrose 4-phosphate + beta-D-fructose 6-phosphate [RHEA:17053]

Sub-pathway: D-ribulose 5-phosphate from D-glucose 6-phosphate (oxidative stage)
Step 1 of 3: glucose-6-phosphate dehydrogenase (NADP(+)) (EC 1.1.1.49); glucose-6-phosphate dehydrogenase [NAD(P)(+)] (EC 1.1.1.363). Genes: zwf (CLOHYLEM_06779, C0C3W7)
  D-glucose 6-phosphate + NADP(+) = 6-phospho-D-glucono-1,5-lactone + NADPH + H(+) [RHEA:15841]
Step 3 of 3: phosphogluconate dehydrogenase (NADP(+)-dependent, decarboxylating) (EC 1.1.1.44). Genes: gnd (CLOHYLEM_06778, C0C3W6)
  6-phospho-D-gluconate + NADP(+) = D-ribulose 5-phosphate + CO2 + NADPH [RHEA:10116]
